A KEGG organism pathway
Organism: Metabacillus litoralis (Prokaryotes > Bacteria > Bacilli > Metabacillus)
The steps and any description are KEGG's general ones. This genome's genes are matched to them by orthology.

Reactions
  D-Fructose 6-phosphate <=> D-Mannose 6-phosphate. D-Mannose 6-phosphate <=> D-Fructose 6-phosphate (R00772, EC 5.3.1.8). Catalysed by mannose-6-phosphate isomerase: manA (KDJ21_008705), manA (KDJ21_025590), manA (KDJ21_026435).
  D-Fructose => D-Fructose 6-phosphate. ATP + D-Fructose <=> ADP + D-Fructose 6-phosphate (R00760, EC 2.7.1.4). Catalysed by fructokinase: KDJ21_002530, KDJ21_024585.
  D-Fructose 6-phosphate => D-Fructose 1,6-bisphosphate. ATP + D-Fructose 6-phosphate <=> ADP + D-Fructose 1,6-bisphosphate (R00756, EC 2.7.1.11). Catalysed by 6-phosphofructokinase 1: KDJ21_009550, pfkA (KDJ21_011820), pfkA (KDJ21_022785).
  D-Fructose 1,6-bisphosphate => D-Fructose 6-phosphate. D-Fructose 1,6-bisphosphate + H2O <=> D-Fructose 6-phosphate + Orthophosphate (R00762, EC 3.1.3.11). Catalysed by fructose-1,6-bisphosphatase III: fbp (KDJ21_016795).
  D-Fructose 1,6-bisphosphate <=> D-Glyceraldehyde 3-phosphate. D-Fructose 1,6-bisphosphate <=> Glycerone phosphate + D-Glyceraldehyde 3-phosphate (R01068, EC 4.1.2.13). Catalysed by fructose-bisphosphate aldolase, class II: KDJ21_006450; fructose-bisphosphate aldolase / 2-amino-3,7-dideoxy-D-threo-hept-6-ulosonate synthase: KDJ21_015690.
  D-Glyceraldehyde 3-phosphate <=> Glycerone phosphate (R01015, EC 5.3.1.1). Catalysed by triosephosphate isomerase (TIM): tpiA (KDJ21_008960).
  D-Fructose 1-phosphate <=> Glycerone phosphate + D-Glyceraldehyde (R02568, EC 4.1.2.13). Catalysed by fructose-bisphosphate aldolase, class II: KDJ21_006450; fructose-bisphosphate aldolase / 2-amino-3,7-dideoxy-D-threo-hept-6-ulosonate synthase: KDJ21_015690.
  D-Fructose 1-phosphate => D-Fructose 1,6-bisphosphate. ATP + D-Fructose 1-phosphate <=> ADP + D-Fructose 1,6-bisphosphate (R13203, EC 2.7.1.56). Catalysed by 1-phosphofructokinase: pfkB (KDJ21_022230).
  D-Fructose => D-Fructose 1-phosphate. Protein N(pi)-phospho-L-histidine + D-Fructose <=> Protein histidine + D-Fructose 1-phosphate (R03232, EC 2.7.1.202). Catalysed by fructose PTS system EIIBC or EIIC component: KDJ21_022225.
  D-Mannose => D-Mannose 6-phosphate. Protein N(pi)-phospho-L-histidine + D-Mannose <=> Protein histidine + D-Mannose 6-phosphate (R02630, EC 2.7.1.191). Catalysed by mannose PTS system EIIBCA component: KDJ21_025595.
  L-Rhamnose <=> L-Rhamnulose (R02437, EC 5.3.1.14). Catalysed by L-rhamnose isomerase: rhaA (KDJ21_024920).
  L-Rhamnulose => L-Rhamnulose 1-phosphate. ATP + L-Rhamnulose <=> ADP + L-Rhamnulose 1-phosphate (R03014, EC 2.7.1.5). Catalysed by rhamnulokinase: rhaB (KDJ21_024925).
  D-Sorbitol <=> D-Fructose. D-Sorbitol + NAD+ <=> D-Fructose + NADH + H+ (R00875, EC 1.1.1.14). Catalysed by L-iditol 2-dehydrogenase: KDJ21_005670.
  alpha-D-Glucose <=> D-Fructose (R00878, EC 5.3.1.5). Catalysed by xylose isomerase: xylA (KDJ21_001685).
  D-Allose 6-phosphate <=> D-Allulose 6-phosphate (R09030, EC 5.3.1.6). Catalysed by ribose 5-phosphate isomerase B: rpiB (KDJ21_006590), rpiB (KDJ21_023490).
  D-Mannitol 1-phosphate <=> D-Fructose 6-phosphate. D-Mannitol 1-phosphate + NAD+ <=> D-Fructose 6-phosphate + NADH + H+ (R00758, EC 1.1.1.17). Catalysed by mannitol-1-phosphate 5-dehydrogenase: KDJ21_008690.
  Mannitol => D-Mannitol 1-phosphate. Protein N(pi)-phospho-L-histidine + Mannitol <=> Protein histidine + D-Mannitol 1-phosphate (R02704, EC 2.7.1.197). Catalysed by mannitol PTS system EIIA component: KDJ21_008685; mannitol PTS system EIICBA or EIICB component: KDJ21_008675.

Compounds on the reference map, across all species
D-Fructose 6-phosphate; D-Fructose; GDP-mannose; Glycerone phosphate; D-Glyceraldehyde 3-phosphate; D-Mannose; (S)-Lactate; L-Sorbose; alpha-D-Glucose; D-Mannose 6-phosphate; GDP-L-fucose; D-Fructose 1,6-bisphosphate; Mannitol; (S)-Lactaldehyde; Mannan; L-Rhamnose; D-Glyceraldehyde; D-Mannose 1-phosphate; D-Mannitol 1-phosphate; beta-D-Fructose 2,6-bisphosphate; D-Sorbitol; L-Rhamnulose; GDP-D-mannuronate; L-Fucose; D-Fructose 1-phosphate; Sorbitol 6-phosphate; L-Fuculose 1-phosphate; L-Rhamnulose 1-phosphate; GDP-4-dehydro-6-deoxy-D-mannose; Fructan; D-Allose; L-Fuconate; L-Fuculose; (Alginate)n; L-Rhamnonate; L-Rhamnofuranose; 1,4-beta-D-Mannan; Sorbose 1-phosphate; D-Allose 6-phosphate; GDP-6-deoxy-D-talose; L-Fucose 1-phosphate; L-Rhamnono-1,4-lactone; GDP-6-deoxy-D-mannose; beta-D-Fructose 2-phosphate; 2-Dehydro-3-deoxy-L-fuconate; 2-Dehydro-3-deoxy-L-rhamnonate; (beta-D-Mannuronate)n; Oligouronide with 4-deoxy-alpha-L-erythro-hex-4-enopyranuronosyl group; ADP-mannose; 2-(alpha-D-Mannosyl)-3-phosphoglycerate; 2-O-(alpha-D-Mannosyl)-D-glycerate; L-Fucono-1,5-lactone; D-Allulose 6-phosphate; 2,4-Diketo-3-deoxy-L-fuconate; alpha-L-Fucopyranose; beta-L-Fucopyranose

This pathway is Fructose and mannose metabolism - Metabacillus litoralis.
KEGG pathway mlit00051
Class: Metabolism > Carbohydrate metabolism

Related pathways
  Glycolysis / Gluconeogenesis; Galactose metabolism; Ascorbate and aldarate metabolism; Amino sugar and nucleotide sugar metabolism; Pyruvate metabolism
